Lipoic acid metabolism - Desulfohalobium retbaense
KEGG pathway drt00785
Organism: Desulfohalobium retbaense (Prokaryotes > Bacteria > Thermodesulfobacteriota > Desulfohalobium)
Projected from a reference pathway through KEGG orthologs, so not all of it need apply to this organism.
Class: Metabolism > Metabolism of cofactors and vitamins

Glycine cleavage system (module M00621, complete in this genome):
(1) Glycine + Lipoylprotein <=> [Protein]-S8-aminomethyldihydrolipoyllysine + CO2 (R03425, EC 1.4.4.2). Catalysed by glycine cleavage system P protein (glycine dehydrogenase) subunit 1: Dret_1578; glycine cleavage system P protein (glycine dehydrogenase) subunit 2: Dret_1579.
(2) [Protein]-S8-aminomethyldihydrolipoyllysine + Tetrahydrofolate <=> Dihydrolipoylprotein + 5,10-Methylenetetrahydrofolate + Ammonia (R04125, EC 2.1.2.10). Catalysed by glycine cleavage system T protein (aminomethyltransferase): Dret_1559.
(3) Dihydrolipoylprotein <=> Lipoylprotein. Dihydrolipoylprotein + NAD+ <=> Lipoylprotein + NADH + H+ (R03815, EC 1.8.1.4). Catalysed by dihydrolipoyl dehydrogenase: Dret_1580.
(4) From the substrate of step 2: Glycine + Tetrahydrofolate => Ammonia + 5,10-Methylenetetrahydrofolate. Glycine + Tetrahydrofolate + NAD+ <=> 5,10-Methylenetetrahydrofolate + Ammonia + CO2 + NADH + H+ (R01221, EC 1.4.1.27). Catalysed by glycine cleavage system P protein (glycine dehydrogenase) subunit 1: Dret_1578; glycine cleavage system P protein (glycine dehydrogenase) subunit 2: Dret_1579; dihydrolipoyl dehydrogenase: Dret_1580; glycine cleavage system T protein (aminomethyltransferase): Dret_1559; glycine cleavage system H protein: Dret_1577.

Further reactions:
* Enzyme N6-(dihydrolipoyl)lysine <=> Enzyme N6-(lipoyl)lysine. Enzyme N6-(dihydrolipoyl)lysine + NAD+ <=> Enzyme N6-(lipoyl)lysine + NADH + H+ (R07618, EC 1.8.1.4). Catalysed by dihydrolipoyl dehydrogenase: Dret_1580.
* (R)-Lipoate => Lipoyl-AMP. ATP + (R)-Lipoate <=> Diphosphate + Lipoyl-AMP (R07770, EC 6.3.1.20). Catalysed by lipoate---protein ligase: Dret_0881.
* Octanoic acid => [Lipoyl-carrier protein E2]-N6-octanoyl-L-lysine. ATP + Octanoic acid + Lipoyl-carrier protein E2 <=> [Lipoyl-carrier protein E2]-N6-octanoyl-L-lysine + AMP + Diphosphate (R12429, EC 6.3.1.20). Catalysed by lipoate---protein ligase: Dret_0881.
* (R)-Lipoate => Lipoylprotein. ATP + (R)-Lipoate + Glycine cleavage system H <=> Lipoylprotein + AMP + Diphosphate (R12433, EC 6.3.1.20). Catalysed by lipoate---protein ligase: Dret_0881.
* Dihydrolipoate => Dihydrolipoyl-AMP. ATP + Dihydrolipoate <=> Dihydrolipoyl-AMP + Diphosphate (R12434). Catalysed by lipoate---protein ligase: Dret_0881.
* (R)-Lipoate => Enzyme N6-(lipoyl)lysine. ATP + (R)-Lipoate + Lipoyl-carrier protein E2 <=> Enzyme N6-(lipoyl)lysine + AMP + Diphosphate (R12449, EC 6.3.1.20). Catalysed by lipoate---protein ligase: Dret_0881.

Modules complete in this genome:
* Glycine cleavage system (M00621)
* Pyruvate oxidation, pyruvate => acetyl-CoA (M00307)
